IMP biosynthesis via salvage pathway in Hungatella effluvii

Class: Purine metabolism. Proteins placed by automatic annotation (unreviewed entries).

Sub-pathway: IMP from hypoxanthine
Step 1 of 1: hypoxanthine phosphoribosyltransferase (EC 2.4.2.8). Genes: DFR60_13510 (A0A2V3XX97)
  GMP + diphosphate = guanine + 5-phospho-alpha-D-ribose 1-diphosphate [RHEA:25424]
  IMP + diphosphate = hypoxanthine + 5-phospho-alpha-D-ribose 1-diphosphate [RHEA:17973]
